Entner-Doudoroff pathway in Marinilactibacillus 15R

Genome GCF_001895285.1 (Bacilli); 1 of 1 orthologous groups present.

- Eda, 2-keto-3-deoxy-6-phosphogluconate aldolase (COG0800; EC 4.1.2.14): BKP56_RS00880 (WP_072693309.1, 213 aa), BKP56_RS11445 (WP_072695197.1, 217 aa)
  2-dehydro-3-deoxy-6-phospho-D-gluconate = D-glyceraldehyde 3-phosphate + pyruvate
